Pentose phosphate pathway - Naumovozyma dairenensis
KEGG pathway ndi00030
Organism: Naumovozyma dairenensis (Eukaryotes > Fungi > Ascomycetes > Saccharomycetes)
Projected from a reference pathway through KEGG orthologs, so not all of it need apply to this organism.
Class: Metabolism > Carbohydrate metabolism

The pentose phosphate pathway is a process of glucose turnover that produces NADPH as reducing equivalents and pentoses as essential parts of nucleotides. There are two different phases in the pathway. One is irreversible oxidative phase in which glucose-6P is converted to ribulose-5P by oxidative decarboxylation, and NADPH is generated. The other is reversible non-oxidative phase in which phosphorylated sugars are interconverted to generate xylulose-5P, ribulose-5P, and ribose-5P. Phosphoribosyl pyrophosphate (PRPP) formed from ribose-5P is an activated compound used in the biosynthesis of histidine and purine/pyrimidine nucleotides. This pathway map also shows the Entner-Doudoroff pathway where 6-P-gluconate is dehydrated and then cleaved into pyruvate and glyceraldehyde-3P.

Pentose phosphate pathway (Pentose phosphate cycle) (module M00004, complete in this genome)
1) beta-D-Glucose 6-phosphate => D-Glucono-1,5-lactone 6-phosphate. beta-D-Glucose 6-phosphate + NADP+ <=> D-Glucono-1,5-lactone 6-phosphate + NADPH + H+ (R02736, EC 1.1.1.363, 1.1.1.49). Catalysed by glucose-6-phosphate 1-dehydrogenase: NDAI0F03920 (NDAI_0F03920), NDAI0H04010 (NDAI_0H04010), NDAI0K02980 (NDAI_0K02980). Alternatively: beta-D-Glucose 6-phosphate + NAD+ <=> D-Glucono-1,5-lactone 6-phosphate + NADH + H+ (R10907, EC 1.1.1.363). Catalysed by glucose-6-phosphate 1-dehydrogenase: NDAI0F03920, NDAI0H04010, NDAI0K02980.
2) D-Glucono-1,5-lactone 6-phosphate => 6-Phospho-D-gluconate. D-Glucono-1,5-lactone 6-phosphate + H2O <=> 6-Phospho-D-gluconate (R02035, EC 3.1.1.31). Catalysed by 6-phosphogluconolactonase: NDAI0B00950 (NDAI_0B00950), NDAI0C03310 (NDAI_0C03310), NDAI0K02250 (NDAI_0K02250).
3) 6-Phospho-D-gluconate => D-Ribulose 5-phosphate. 6-Phospho-D-gluconate + NADP+ <=> D-Ribulose 5-phosphate + CO2 + NADPH + H+ (R01528, EC 1.1.1.44). Catalysed by 6-phosphogluconate dehydrogenase: NDAI0C03490 (NDAI_0C03490). Alternatively: 6-Phospho-D-gluconate + NAD+ <=> D-Ribulose 5-phosphate + CO2 + NADH + H+ (R10221, EC 1.1.1.343). Catalysed by 6-phosphogluconate dehydrogenase: NDAI0C03490.
4) D-Ribulose 5-phosphate <=> D-Xylulose 5-phosphate (R01529, EC 5.1.3.1). Catalysed by ribulose-phosphate 3-epimerase: NDAI0G06080 (NDAI_0G06080).
5) From the product of step 3: D-Ribulose 5-phosphate <=> D-Ribose 5-phosphate. D-Ribose 5-phosphate <=> D-Ribulose 5-phosphate (R01056, EC 5.3.1.6). Catalysed by ribose 5-phosphate isomerase A: NDAI0B04120 (NDAI_0B04120).
6) D-Ribose 5-phosphate + D-Xylulose 5-phosphate <=> Sedoheptulose 7-phosphate + D-Glyceraldehyde 3-phosphate. Sedoheptulose 7-phosphate + D-Glyceraldehyde 3-phosphate <=> D-Ribose 5-phosphate + D-Xylulose 5-phosphate (R01641, EC 2.2.1.1). Catalysed by transketolase: NDAI0A05060 (NDAI_0A05060), NDAI0A07980 (NDAI_0A07980).
7) Sedoheptulose 7-phosphate + D-Glyceraldehyde 3-phosphate <=> D-Erythrose 4-phosphate + D-Fructose 6-phosphate (R08575, EC 2.2.1.2). Catalysed by transaldolase: NDAI0D04080 (NDAI_0D04080), NDAI0J01880 (NDAI_0J01880).
8) D-Erythrose 4-phosphate + D-Xylulose 5-phosphate <=> D-Fructose 6-phosphate + D-Glyceraldehyde 3-phosphate. D-Fructose 6-phosphate + D-Glyceraldehyde 3-phosphate <=> D-Erythrose 4-phosphate + D-Xylulose 5-phosphate (R01067, EC 2.2.1.1). Catalysed by transketolase: NDAI0A05060, NDAI0A07980.
9) D-Fructose 6-phosphate <=> alpha-D-Glucose 6-phosphate. alpha-D-Glucose 6-phosphate <=> D-Fructose 6-phosphate (R13199, EC 5.3.1.9). Catalysed by glucose-6-phosphate isomerase: NDAI0C05500 (NDAI_0C05500).
10) alpha-D-Glucose 6-phosphate <=> beta-D-Glucose 6-phosphate (R02739, EC 5.3.1.9). Catalysed by glucose-6-phosphate isomerase: NDAI0C05500.

Formaldehyde assimilation, ribulose monophosphate pathway (module M00345, partly present)
1) D-Ribulose 5-phosphate + Formaldehyde <=> D-arabino-Hex-3-ulose 6-phosphate. Reaction R05338. No gene is listed for this step.
2) D-arabino-Hex-3-ulose 6-phosphate <=> D-Fructose 6-phosphate. Reaction R05339. No gene is listed for this step.
3) D-Fructose 6-phosphate => D-Fructose 1,6-bisphosphate. ATP + D-Fructose 6-phosphate <=> ADP + D-Fructose 1,6-bisphosphate (R00756, EC 2.7.1.11). Catalysed by 6-phosphofructokinase 1: NDAI0D02620 (NDAI_0D02620), NDAI0I00590 (NDAI_0I00590).
4) D-Fructose 1,6-bisphosphate <=> D-Glyceraldehyde 3-phosphate. D-Fructose 1,6-bisphosphate <=> Glycerone phosphate + D-Glyceraldehyde 3-phosphate (R01068, EC 4.1.2.13). Catalysed by fructose-bisphosphate aldolase, class II: NDAI0C00650 (NDAI_0C00650).

Further reactions
- D-Ribose 5-phosphate <=> 5-Phospho-alpha-D-ribose 1-diphosphate. ATP + D-Ribose 5-phosphate <=> AMP + 5-Phospho-alpha-D-ribose 1-diphosphate (R01049, EC 2.7.6.1). Catalysed by ribose-phosphate pyrophosphokinase: NDAI0A01660 (NDAI_0A01660), NDAI0D04260 (NDAI_0D04260), NDAI0G02930 (NDAI_0G02930), NDAI0K01830 (NDAI_0K01830).
- D-Fructose 1,6-bisphosphate => D-Fructose 6-phosphate. D-Fructose 1,6-bisphosphate + H2O <=> D-Fructose 6-phosphate + Orthophosphate (R00762, EC 3.1.3.11). Catalysed by fructose-1,6-bisphosphatase I: NDAI0J02100 (NDAI_0J02100).
- alpha-D-Glucose 6-phosphate <=> beta-D-Fructose 6-phosphate (R02740, EC 5.3.1.9). Catalysed by glucose-6-phosphate isomerase: NDAI0C05500.
- D-Gluconic acid => 6-Phospho-D-gluconate. ATP + D-Gluconic acid <=> ADP + 6-Phospho-D-gluconate (R01737, EC 2.7.1.12). Catalysed by gluconokinase: NDAI0C05170 (NDAI_0C05170).
- D-Ribose <=> D-Ribose 5-phosphate. ATP + D-Ribose <=> ADP + D-Ribose 5-phosphate (R01051, EC 2.7.1.15). Catalysed by ribokinase: NDAI0A00710 (NDAI_0A00710).
- alpha-D-Ribose 1-phosphate <=> D-Ribose 5-phosphate (R01057, EC 5.4.2.2). Catalysed by phosphoglucomutase: NDAI0C02220 (NDAI_0C02220), NDAI0E02080 (NDAI_0E02080), NDAI0H02350 (NDAI_0H02350), NDAI0K00410 (NDAI_0K00410).
- Deoxyribose <=> 2-Deoxy-D-ribose 5-phosphate. 2-Deoxy-D-ribose 5-phosphate + ADP <=> Deoxyribose + ATP (R02750, EC 2.7.1.15). Catalysed by ribokinase: NDAI0A00710.

Compounds on the reference map, across all species
Pyruvate; D-Glucose; D-Fructose 6-phosphate; D-Ribose 5-phosphate; D-Glyceraldehyde 3-phosphate; 5-Phospho-alpha-D-ribose 1-diphosphate; D-Ribose; 3-Phospho-D-glycerate; D-Glucono-1,5-lactone; D-Ribulose 5-phosphate; 2-Dehydro-3-deoxy-D-gluconate; beta-D-Glucose; D-Xylulose 5-phosphate; D-Gluconic acid; D-Glycerate; D-Erythrose 4-phosphate; 6-Phospho-D-gluconate; D-Fructose 1,6-bisphosphate; D-Glyceraldehyde; alpha-D-Ribose 1-phosphate; 2-Phospho-D-glycerate; alpha-D-Glucose 6-phosphate; 2-Deoxy-D-ribose 1-phosphate; 2-Deoxy-D-ribose 5-phosphate; D-Ribose 1,5-bisphosphate; beta-D-Glucose 6-phosphate; D-Ribulose 1,5-bisphosphate; 6-Phospho-2-dehydro-D-gluconate; D-Glucono-1,5-lactone 6-phosphate; Deoxyribose; Sedoheptulose; 2-Amino-2-deoxy-D-gluconate; 2-Dehydro-3-deoxy-6-phospho-D-gluconate; Sedoheptulose 7-phosphate; D-arabino-Hex-3-ulose 6-phosphate; 2-Keto-D-gluconic acid; D-Glucosaminate-6-phosphate

Modules complete in this genome
- Pentose phosphate pathway (Pentose phosphate cycle) (M00004)
- PRPP biosynthesis, ribose-5P => PRPP (M00005)
- Pentose phosphate pathway, oxidative phase, glucose-6P => ribulose-5P (M00006)
- Pentose phosphate pathway, non-oxidative phase, fructose-6P => ribose-5P (M00007)

Related pathways
- Glycolysis / Gluconeogenesis; Pentose and glucuronate interconversions; Galactose metabolism; Purine metabolism; Pyrimidine metabolism; Histidine metabolism; Glyoxylate and dicarboxylate metabolism; Vitamin B6 metabolism
